DPP4
Organism: Callithrix jacchus

Ligands in cell-cell communication lists:
1. ADA: listed by ConnectomeDB2025; inferred from the human pair; PMID 15213224
2. CCL5: listed by ConnectomeDB2025; inferred from the human pair; PMID 9516414
3. FN1: listed by ConnectomeDB2025; inferred from the human pair; PMID 12716896